3-phosphoinositide degradation in Penicillium freii
Subsystem of Pfreii (Penicillium-GEMs), a genome-scale metabolic model of Penicillium freii. It holds 4 reactions and 4 genes.
The model file names no subsystems; reactions are grouped by the subsystem or pathway that their identifiers have in BiGG, VMH, KEGG or MetaCyc, so a group may be only a fragment of its pathway.

1. no name ENZRXN-17105 (PHOSPHATIDYLINOSITOL-3-PHOSPHATASE-RXN)
   H2O + a 1-phosphatidyl-1D-myo-inositol 3-phosphate => phosphate (Pi_CCO-CYTOSOL) + an L-1-phosphatidyl-inositol
   Genes: KUM62925.1

2. no name ENZRXN-17058 (RXN-10947)
   a 1-phosphatidyl-1D-myo-inositol 3,4-bisphosphate + H2O => a 1-phosphatidyl-1D-myo-inositol 4-phosphate + phosphate (Pi_CCO-CYTOSOL)
   Genes: KUM60287.1

3. no name ENZRXN-17113 (RXN-10961)
   a 1-phosphatidyl-1D-myo-inositol 4-phosphate + H2O => phosphate (Pi_CCO-CYTOSOL) + an L-1-phosphatidyl-inositol
   Genes: KUM59005.1

4. no name ENZRXNT9-772 (PHOSPHATIDYLINOSITOL-BISPHOSPHATASE-RXN)
   H2O + a 1-phosphatidyl-1D-myo-inositol 4,5-bisphosphate => a 1-phosphatidyl-1D-myo-inositol 4-phosphate + phosphate (Pi_CCO-CYTOSOL)
   Genes: KUM58533.1